Gluconeogenesis in Desulforamulus aeronauticus DSM 10349

Class: Carbohydrate biosynthesis. Proteins placed by automatic annotation (unreviewed entries).

Member: glucose-6-phosphate isomerase (EC 5.3.1.9). Genes: pgi (SAMN02745123_02695, A0A1M6UDT6)
  alpha-D-glucose 6-phosphate = beta-D-fructose 6-phosphate [RHEA:11816]
Member: triose-phosphate isomerase (EC 5.3.1.1). Genes: tpiA (SAMN02745123_03019, A0A1M6V332)
  D-glyceraldehyde 3-phosphate = dihydroxyacetone phosphate [RHEA:18585]
Member: phosphoenolpyruvate carboxykinase (ATP) (EC 4.1.1.49). Genes: SAMN02745123_02849 (A0A1M6UNY9)
  oxaloacetate + ATP = phosphoenolpyruvate + ADP + CO2 [RHEA:18617]
Member: L-serine ammonia-lyase (EC 4.3.1.17). Genes: SAMN02745123_01916 (A0A1M6SN82)
  L-serine = pyruvate + NH4(+) [RHEA:19169]
